DNA replication in Coptis chinensis

Class: Genetic information processing. Proteins placed by automatic annotation (unreviewed entries).

Member: ribonucleoside-diphosphate reductase (EC 1.17.4.1). Genes: IFM89_022711 (A0A835HLJ5), IFM89_033913 (A0A835HUQ5), IFM89_038658 (A0A835M689)
  a 2'-deoxyribonucleoside 5'-diphosphate + [thioredoxin]-disulfide + H2O = a ribonucleoside 5'-diphosphate + [thioredoxin]-dithiol [RHEA:23252]
